Glycogen biosynthesis in Brunnivagina elsteri CCALA 953

Class: Glycan biosynthesis. Proteins placed by automatic annotation (unreviewed entries).

Member: glucose-1-phosphate adenylyltransferase (EC 2.7.7.27). Genes: glgC (CK510_00410, A0A2A2TRC5)
  alpha-D-glucose 1-phosphate + ATP + H(+) = ADP-alpha-D-glucose + diphosphate [RHEA:12120]
Member: starch synthase (EC 2.4.1.21). Genes: glgA (CK510_09335, A0A2A2TKD8)
  [(1->4)-alpha-D-glucosyl](n) + ADP-alpha-D-glucose = [(1->4)-alpha-D-glucosyl](n+1) + ADP + H(+) [RHEA:18189]
Other members. Genes: glgB (CK510_23405, A0A2A2TDC1)
